Nitrogen metabolism - Aggregatibacter actinomycetemcomitans D11S-1
KEGG pathway aat00910
Organism: Aggregatibacter actinomycetemcomitans D11S-1 (Prokaryotes > Bacteria > other Gammaproteobacteria > Aggregatibacter)
The steps and any description are KEGG's general ones. This genome's genes are matched to them by orthology.
Class: Metabolism > Energy metabolism

## Dissimilatory nitrate reduction, nitrate => ammonia (module M00530, partly present)
1. Nitrate => Nitrite. Nitrite + Acceptor + H2O <=> Nitrate + Reduced acceptor (R00798, EC 1.7.99.-). Catalysed by nitrate reductase (cytochrome): D11S_0209; nitrate reductase (cytochrome), electron transfer subunit: D11S_0206. Alternatively: 2 Ferrocytochrome + Nitrate <=> 2 Ferricytochrome + Nitrite + H2O (R03071, EC 1.9.6.1). Catalysed by nitrate reductase (cytochrome): D11S_0209.
2. Nitrite => Ammonia. Ammonia + 2 H2O + 6 Ferricytochrome c <=> Nitrite + 6 Ferrocytochrome c + 6 H+ (R05712, EC 1.7.2.2). Catalysed by nitrite reductase (cytochrome c-552): nrfA (D11S_1989).

## Further reactions
Carbamoyl phosphate => Carbamate. ATP + Carbamate <=> ADP + Carbamoyl phosphate (R01395, EC 2.7.2.2). Catalysed by carbamate kinase: D11S_0083.
Ammonia => L-Glutamine. ATP + L-Glutamate + Ammonia <=> ADP + Orthophosphate + L-Glutamine (R00253, EC 6.3.1.2). Catalysed by glutamine synthetase: glnA (D11S_1485).
L-Glutamate <=> Ammonia. L-Glutamate + NADP+ + H2O <=> 2-Oxoglutarate + Ammonia + NADPH + H+ (R00248, EC 1.4.1.4). Catalysed by glutamate dehydrogenase (NADP+): D11S_2120.
CO2 => HCO3-. HCO3- + H+ <=> CO2 + H2O (R10092, EC 4.2.1.1). Catalysed by carbonic anhydrase: D11S_1258.
